Organism: Kytococcus sedentarius DSM 20547. Proteins placed by automatic annotation (unreviewed entries).

Sub-pathway: L-ectoine from L-aspartate 4-semialdehyde
Step 1 of 3: diaminobutyrate--2-oxoglutarate transaminase (EC 2.6.1.76). Genes: Ksed_19650 (C7NKC7)
  L-2,4-diaminobutanoate + 2-oxoglutarate = L-aspartate 4-semialdehyde + L-glutamate [RHEA:11160]
Step 2 of 3: diaminobutyrate acetyltransferase (EC 2.3.1.178). Genes: ectA (Ksed_19640, C7NKC6)
  L-2,4-diaminobutanoate + acetyl-CoA = (2S)-4-acetamido-2-aminobutanoate + CoA + H(+) [RHEA:16901]
Step 3 of 3: ectoine synthase (EC 4.2.1.108). Genes: ectC (Ksed_19660, C7NKC8)
  (2S)-4-acetamido-2-aminobutanoate = L-ectoine + H2O [RHEA:17281]

Pathway: ectoine biosynthesis (amine and polyamine biosynthesis) in Kytococcus sedentarius DSM 20547.
